Phosphatidylinositol phosphate biosynthesis in Nanchangia anserum

Class: Phospholipid metabolism. Proteins placed by automatic annotation (unreviewed entries).

Member. Genes: H8R10_00600 (A0A8I0GET3)
  a CDP-1,2-diacyl-sn-glycerol + 1D-myo-inositol 3-phosphate = a 1,2-diacyl-sn-glycero-3-phospho-(1D-myo-inositol-3-phosphate) + CMP + H(+) [RHEA:60504]
  1,2-di-(9Z-octadecenoyl)-sn-glycero-3-cytidine-5'-diphosphate + 1D-myo-inositol 3-phosphate = 1,2-di-(9Z-octadecenoyl)-sn-glycero-3-phospho-(1D-myo-inositol-3-phosphate) + CMP + H(+) [RHEA:61216]
